Medtr7g080460 targets
Medicago truncatula, PlantRegMap

Method: promoter motif matches that lie in conserved elements or pass the FunTFBS conservation filter

Targets with a functional binding site (FunTFBS) (622):
Medtr0003s0650, Medtr0004s0510, Medtr0007s0220, Medtr0008s0030, Medtr0009s0350, Medtr0011s0260, Medtr0016s0010, Medtr0027s0090, Medtr0028s0170, Medtr0044s0300, Medtr0048s0220, Medtr0061s0020, Medtr0071s0030, Medtr0121s0030, Medtr0137s0040, Medtr0152s0100, Medtr0199s0010, Medtr0236s0010, Medtr0279s0020, Medtr0466s0010, Medtr0493s0030, Medtr0514s0010, Medtr1g006540, Medtr1g007380, Medtr1g007700,
Medtr1g008310, Medtr1g009660, Medtr1g009760, Medtr1g010230, Medtr1g011470, Medtr1g013360, Medtr1g015770, Medtr1g016760, Medtr1g016880, Medtr1g016890, Medtr1g017340, Medtr1g017400, Medtr1g017570, Medtr1g019285, Medtr1g021740, Medtr1g025520, Medtr1g026310, Medtr1g027730, Medtr1g031690, Medtr1g041275, Medtr1g044135, Medtr1g050402, Medtr1g052770, Medtr1g053590, Medtr1g054335,
Medtr1g054630, Medtr1g055160, Medtr1g057280, Medtr1g061690, Medtr1g063120, Medtr1g063160, Medtr1g066750, Medtr1g067530, Medtr1g069150, Medtr1g073190, Medtr1g075380, Medtr1g077030, Medtr1g077540, Medtr1g080760, Medtr1g082210, Medtr1g083450, Medtr1g087270, Medtr1g087330, Medtr1g088935, Medtr1g090957, Medtr1g091023, Medtr1g098590, Medtr1g099500, Medtr1g100090, Medtr1g100230,
Medtr1g100683, Medtr1g101250, Medtr1g101970, Medtr1g102020, Medtr1g103250, Medtr1g105435, Medtr1g105440, Medtr1g106050, Medtr1g106560, Medtr1g107375, Medtr1g107485, Medtr1g107565, Medtr1g108270, Medtr1g108610, Medtr1g109710, Medtr1g111000, Medtr1g111130, Medtr1g111140, Medtr1g111380, Medtr1g116810, Medtr1g116947, Medtr1g492880, Medtr2g005510, Medtr2g006210, Medtr2g008470,
Medtr2g010200, Medtr2g010330, Medtr2g011660, Medtr2g012630, Medtr2g013570, Medtr2g015820, Medtr2g016720, Medtr2g017720, Medtr2g019740, Medtr2g022210, Medtr2g023650, Medtr2g023930, Medtr2g025770, Medtr2g026710, Medtr2g027180, Medtr2g028105, Medtr2g028240, Medtr2g029170, Medtr2g030390, Medtr2g030680, Medtr2g030700, Medtr2g033830, Medtr2g034370, Medtr2g037050, Medtr2g041250,
Medtr2g041260, Medtr2g041310, Medtr2g041380, Medtr2g042380, Medtr2g043470, Medtr2g043850, Medtr2g045060, Medtr2g046540, Medtr2g047110, Medtr2g054920, Medtr2g059350, Medtr2g059630, Medtr2g062380, Medtr2g062810, Medtr2g062880, Medtr2g067240, Medtr2g071850, Medtr2g075730, Medtr2g076680, Medtr2g082190, Medtr2g084565, Medtr2g087950, Medtr2g087985, Medtr2g089490, Medtr2g089735,
Medtr2g089815, Medtr2g089940, Medtr2g090340, Medtr2g090455, Medtr2g090615, Medtr2g092960, Medtr2g094040, Medtr2g094093, Medtr2g094570, Medtr2g096850, Medtr2g097010, Medtr2g097900, Medtr2g099090, Medtr2g101675, Medtr2g101900, Medtr2g103340, Medtr2g104630, Medtr2g104750, Medtr2g105890, Medtr2g436250, Medtr2g437700, Medtr2g438150, Medtr2g449800, Medtr2g449810, Medtr2g461670,
Medtr3g005530, Medtr3g005935, Medtr3g006290, Medtr3g007780, Medtr3g009230, Medtr3g010650, Medtr3g014650, Medtr3g015440, Medtr3g017470, Medtr3g022390, Medtr3g022400, Medtr3g024040, Medtr3g028380, Medtr3g036050, Medtr3g037380, Medtr3g040540, Medtr3g050390, Medtr3g052500, Medtr3g055960, Medtr3g056270, Medtr3g058740, Medtr3g062560, Medtr3g064610, Medtr3g073160, Medtr3g073480,
Medtr3g075190, Medtr3g078080, Medtr3g078800, Medtr3g079787, Medtr3g080140, Medtr3g082070, Medtr3g082340, Medtr3g084010, Medtr3g085910, Medtr3g087920, Medtr3g088875, Medtr3g090830, Medtr3g092330, Medtr3g094220, Medtr3g095750, Medtr3g096070, Medtr3g096230, Medtr3g097220, Medtr3g097290, Medtr3g098120, Medtr3g098290, Medtr3g098620, Medtr3g098820, Medtr3g100040, Medtr3g101880,
Medtr3g102180, Medtr3g103990, Medtr3g104400, Medtr3g105550, Medtr3g105925, Medtr3g107860, Medtr3g107910, Medtr3g110240, Medtr3g110395, Medtr3g111830, Medtr3g112170, Medtr3g112340, Medtr3g113788, Medtr3g114160, Medtr3g116050, Medtr3g116080, Medtr3g116250, Medtr3g117120, Medtr3g117710, Medtr3g117850, Medtr3g118090, Medtr3g118150, Medtr3g408440, Medtr3g436500, Medtr3g437790,
Medtr3g450150, Medtr3g450940, Medtr3g462500, Medtr3g464800, Medtr3g465040, Medtr4g006240, Medtr4g007080, Medtr4g007440, Medtr4g007820, Medtr4g007990, Medtr4g008880, Medtr4g009630, Medtr4g009840, Medtr4g010270, Medtr4g011060, Medtr4g011240, Medtr4g011300, Medtr4g011440, Medtr4g012330, Medtr4g012490, Medtr4g012740, Medtr4g013090, Medtr4g013175, Medtr4g013390, Medtr4g014710,
Medtr4g015980, Medtr4g017030, Medtr4g019280, Medtr4g019560, Medtr4g022560, Medtr4g024720, Medtr4g029410, Medtr4g030210, Medtr4g031010, Medtr4g032480, Medtr4g033895, Medtr4g033900, Medtr4g036090, Medtr4g036580, Medtr4g037005, Medtr4g048070, Medtr4g048530, Medtr4g051532, Medtr4g054735, Medtr4g055480, Medtr4g057530, Medtr4g057755, Medtr4g059790, Medtr4g063150, Medtr4g063190,
Medtr4g063490, Medtr4g063905, Medtr4g064813, Medtr4g066100, Medtr4g066170, Medtr4g067040, Medtr4g068290, Medtr4g070630, Medtr4g074930, Medtr4g075450, Medtr4g077700, Medtr4g080090, Medtr4g080160, Medtr4g082940, Medtr4g084025, Medtr4g084660, Medtr4g087540, Medtr4g087900, Medtr4g092880, Medtr4g097005, Medtr4g102240, Medtr4g103520, Medtr4g103810, Medtr4g105370, Medtr4g108230,
Medtr4g109190, Medtr4g109340, Medtr4g110010, Medtr4g114050, Medtr4g114550, Medtr4g119110, Medtr4g119770, Medtr4g120380, Medtr4g120740, Medtr4g123030, Medtr4g123600, Medtr4g124450, Medtr4g128040, Medtr4g128670, Medtr4g132500, Medtr4g133490, Medtr4g134340, Medtr4g134960, Medtr4g485560, Medtr4g485640, Medtr5g004680, Medtr5g005130, Medtr5g005710, Medtr5g006975, Medtr5g008020,
Medtr5g009110, Medtr5g009140, Medtr5g009150, Medtr5g011410, Medtr5g013640, Medtr5g013790, Medtr5g014080, Medtr5g014900, Medtr5g015180, Medtr5g015720, Medtr5g016630, Medtr5g017640, Medtr5g019860, Medtr5g020720, Medtr5g021020, Medtr5g022210, Medtr5g022620, Medtr5g024300, Medtr5g024990, Medtr5g025310, Medtr5g026260, Medtr5g027050, Medtr5g027140, Medtr5g029740, Medtr5g030420,
Medtr5g033460, Medtr5g034810, Medtr5g035700, Medtr5g036580, Medtr5g036720, Medtr5g036740, Medtr5g038035, Medtr5g038610, Medtr5g039450, Medtr5g041530, Medtr5g044060, Medtr5g046970, Medtr5g049640, Medtr5g055035, Medtr5g055660, Medtr5g055940, Medtr5g056040, Medtr5g057643, Medtr5g058100, Medtr5g059000, Medtr5g064420, Medtr5g067700, Medtr5g070350, Medtr5g076140, Medtr5g078100,
Medtr5g078580, Medtr5g079290, Medtr5g079570, Medtr5g079970, Medtr5g082250, Medtr5g082590, Medtr5g084265, Medtr5g085420, Medtr5g085910, Medtr5g086120, Medtr5g086130, Medtr5g086670, Medtr5g088410, Medtr5g088435, Medtr5g089530, Medtr5g091600, Medtr5g093070, Medtr5g093860, Medtr5g095710, Medtr5g095780, Medtr5g097620, Medtr5g098450, Medtr5g098930, Medtr6g003930, Medtr6g005300,
Medtr6g005640, Medtr6g006760, Medtr6g007210, Medtr6g007650, Medtr6g009720, Medtr6g011180, Medtr6g012280, Medtr6g013030, Medtr6g013640, Medtr6g016120, Medtr6g016960, Medtr6g017295, Medtr6g018560, Medtr6g023835, Medtr6g025650, Medtr6g025680, Medtr6g026830, Medtr6g026840, Medtr6g027450, Medtr6g029240, Medtr6g029490, Medtr6g029520, Medtr6g034090, Medtr6g034130, Medtr6g034970,
Medtr6g038090, Medtr6g038350, Medtr6g038370, Medtr6g043280, Medtr6g045207, Medtr6g047800, Medtr6g048900, Medtr6g051930, Medtr6g053210, Medtr6g071190, Medtr6g078930, Medtr6g079460, Medtr6g080140, Medtr6g086190, Medtr6g086380, Medtr6g087960, Medtr6g090545, Medtr6g092850, Medtr6g445300, Medtr6g465470, Medtr6g488180, Medtr7g006340, Medtr7g006350, Medtr7g009450, Medtr7g009470,
Medtr7g012040, Medtr7g017880, Medtr7g018170, Medtr7g021130, Medtr7g021440, Medtr7g021910, Medtr7g022400, Medtr7g022960, Medtr7g024280, Medtr7g024950, Medtr7g026200, Medtr7g027120, Medtr7g029255, Medtr7g030020, Medtr7g034575, Medtr7g034625, Medtr7g039200, Medtr7g051830, Medtr7g052230, Medtr7g053110, Medtr7g053160, Medtr7g055620, Medtr7g056370, Medtr7g056450, Medtr7g057920,
Medtr7g059290, Medtr7g060020, Medtr7g063930, Medtr7g065990, Medtr7g066410, Medtr7g069500, Medtr7g070810, Medtr7g071210, Medtr7g072550, Medtr7g074935, Medtr7g077710, Medtr7g078060, Medtr7g080020, Medtr7g080370, Medtr7g081590, Medtr7g081705, Medtr7g083660, Medtr7g089620, Medtr7g091630, Medtr7g093600, Medtr7g094460, Medtr7g094710, Medtr7g095410, Medtr7g096210, Medtr7g097060,
Medtr7g099180, Medtr7g101210, Medtr7g102070, Medtr7g103680, Medtr7g104725, Medtr7g105820, Medtr7g108330, Medtr7g110370, Medtr7g112760, Medtr7g114200, Medtr7g115300, Medtr7g115580, Medtr7g117220, Medtr7g118010, Medtr7g406830, Medtr8g005320, Medtr8g006765, Medtr8g007320, Medtr8g007565, Medtr8g010310, Medtr8g010630, Medtr8g011270, Medtr8g011565, Medtr8g014050, Medtr8g015680,
Medtr8g015840, Medtr8g016080, Medtr8g016090, Medtr8g017080, Medtr8g018550, Medtr8g018780, Medtr8g023750, Medtr8g024480, Medtr8g027760, Medtr8g031210, Medtr8g031630, Medtr8g036115, Medtr8g037335, Medtr8g042720, Medtr8g043970, Medtr8g047250, Medtr8g059170, Medtr8g062980, Medtr8g063550, Medtr8g066670, Medtr8g069800, Medtr8g070105, Medtr8g070690, Medtr8g071210, Medtr8g072360,
Medtr8g072600, Medtr8g072670, Medtr8g076820, Medtr8g077185, Medtr8g077300, Medtr8g078370, Medtr8g078470, Medtr8g079030, Medtr8g079360, Medtr8g079940, Medtr8g080370, Medtr8g080470, Medtr8g085280, Medtr8g086390, Medtr8g087980, Medtr8g091250, Medtr8g091470, Medtr8g092620, Medtr8g092720, Medtr8g094000, Medtr8g094930, Medtr8g096170, Medtr8g096380, Medtr8g098485, Medtr8g099260,
Medtr8g100160, Medtr8g101560, Medtr8g101710, Medtr8g101990, Medtr8g102160, Medtr8g102760, Medtr8g102850, Medtr8g104210, Medtr8g104655, Medtr8g105250, Medtr8g107110, Medtr8g442450, Medtr8g446810, Medtr8g465380, Medtr8g465870, Medtr8g466500, Medtr8g466790, Medtr8g467950, Medtr8g469260, Medtr8g469780, Medtr8g469850, Medtr8g471160

Targets with a motif in a conserved element (1166):
Medtr0001s0480, Medtr0002s0160, Medtr0002s0250, Medtr0002s0260, Medtr0002s0390, Medtr0002s0580, Medtr0004s0260, Medtr0005s0140, Medtr0007s0390, Medtr0018s0170, Medtr0021s0370, Medtr0026s0010, Medtr0027s0120, Medtr0041s0030, Medtr0047s0040, Medtr0048s0110, Medtr0054s0080, Medtr0066s0040, Medtr0082s0040, Medtr0082s0060, Medtr0082s0090, Medtr0082s0100, Medtr0092s0060, Medtr0092s0100, Medtr0100s0160,
Medtr0123s0070, Medtr0152s0030, Medtr0152s0040, Medtr0152s0060, Medtr0168s0060, Medtr0182s0050, Medtr0185s0010, Medtr0221s0020, Medtr0252s0060, Medtr0260s0030, Medtr0264s0030, Medtr0279s0040, Medtr0314s0030, Medtr0370s0010, Medtr0458s0010, Medtr0542s0020, Medtr0578s0010, Medtr1g006650, Medtr1g009620, Medtr1g009790, Medtr1g009830, Medtr1g012280, Medtr1g012370, Medtr1g012520, Medtr1g014070,
Medtr1g014130, Medtr1g014190, Medtr1g014510, Medtr1g014670, Medtr1g014820, Medtr1g014860, Medtr1g014880, Medtr1g015530, Medtr1g015700, Medtr1g015880, Medtr1g016010, Medtr1g016170, Medtr1g016280, Medtr1g017890, Medtr1g018940, Medtr1g019200, Medtr1g019240, Medtr1g019250, Medtr1g019360, Medtr1g019750, Medtr1g021990, Medtr1g022165, Medtr1g023510, Medtr1g023810, Medtr1g025180,
Medtr1g025190, Medtr1g025360, Medtr1g025460, Medtr1g028610, Medtr1g031080, Medtr1g031790, Medtr1g032750, Medtr1g033510, Medtr1g033680, Medtr1g034210, Medtr1g034240, Medtr1g034910, Medtr1g037470, Medtr1g038460, Medtr1g038560, Medtr1g039490, Medtr1g040995, Medtr1g041430, Medtr1g042800, Medtr1g042820, Medtr1g044125, Medtr1g046620, Medtr1g047370, Medtr1g048860, Medtr1g050492,
Medtr1g050760, Medtr1g054730, Medtr1g054735, Medtr1g054795, Medtr1g055365, Medtr1g056880, Medtr1g057790, Medtr1g057860, Medtr1g057940, Medtr1g058380, Medtr1g061590, Medtr1g062780, Medtr1g063920, Medtr1g066720, Medtr1g066850, Medtr1g067410, Medtr1g067650, Medtr1g069240, Medtr1g069650, Medtr1g069845, Medtr1g070455, Medtr1g071260, Medtr1g071450, Medtr1g071680, Medtr1g071780,
Medtr1g072580, Medtr1g073000, Medtr1g073430, Medtr1g073670, Medtr1g073790, Medtr1g073840, Medtr1g073890, Medtr1g074170, Medtr1g074180, Medtr1g075330, Medtr1g075760, Medtr1g075870, Medtr1g076580, Medtr1g077640, Medtr1g078420, Medtr1g080470, Medtr1g080590, Medtr1g080640, Medtr1g080720, Medtr1g081190, Medtr1g081260, Medtr1g081330, Medtr1g082320, Medtr1g083040, Medtr1g083240,
Medtr1g083290, Medtr1g083780, Medtr1g083790, Medtr1g086430, Medtr1g087050, Medtr1g087140, Medtr1g088730, Medtr1g088950, Medtr1g089810, Medtr1g090640, Medtr1g090670, Medtr1g090703, Medtr1g090720, Medtr1g090787, Medtr1g090837, Medtr1g092540, Medtr1g093860, Medtr1g094115, Medtr1g094145, Medtr1g094810, Medtr1g094930, Medtr1g094960, Medtr1g095070, Medtr1g095570, Medtr1g095740,
Medtr1g095850, Medtr1g096020, Medtr1g096030, Medtr1g096210, Medtr1g096530, Medtr1g097110, Medtr1g097580, Medtr1g098270, Medtr1g098580, Medtr1g098900, Medtr1g099220, Medtr1g100110, Medtr1g100250, Medtr1g100727, Medtr1g101280, Medtr1g101520, Medtr1g101600, Medtr1g101690, Medtr1g101840, Medtr1g101910, Medtr1g101990, Medtr1g102070, Medtr1g102350, Medtr1g102500, Medtr1g102510,
Medtr1g102520, Medtr1g102980, Medtr1g103500, Medtr1g103850, Medtr1g104520, Medtr1g104700, Medtr1g104820, Medtr1g105085, Medtr1g106875, Medtr1g106955, Medtr1g107390, Medtr1g107445, Medtr1g109110, Medtr1g109410, Medtr1g110740, Medtr1g111060, Medtr1g111260, Medtr1g111310, Medtr1g112370, Medtr1g112850, Medtr1g113850, Medtr1g114150, Medtr1g115230, Medtr1g115240, Medtr1g115325,
Medtr1g115475, Medtr1g116180, Medtr1g116270, Medtr1g484840, Medtr1g492750, Medtr2g006010, Medtr2g006950, Medtr2g007330, Medtr2g007930, Medtr2g008160, Medtr2g012780, Medtr2g013470, Medtr2g013480, Medtr2g014470, Medtr2g014760, Medtr2g014770, Medtr2g015370, Medtr2g015780, Medtr2g016320, Medtr2g016330, Medtr2g016490, Medtr2g016660, Medtr2g017865, Medtr2g018360, Medtr2g019220,
Medtr2g019450, Medtr2g019620, Medtr2g019630, Medtr2g020210, Medtr2g020380, Medtr2g022120, Medtr2g022280, Medtr2g022430, Medtr2g022950, Medtr2g024090, Medtr2g024330, Medtr2g024980, Medtr2g025160, Medtr2g025240, Medtr2g025580, Medtr2g026180, Medtr2g027300, Medtr2g027700, Medtr2g027800, Medtr2g027870, Medtr2g028760, Medtr2g029050, Medtr2g029370, Medtr2g030020, Medtr2g030335,
Medtr2g031560, Medtr2g032030, Medtr2g033380, Medtr2g033385, Medtr2g033835, Medtr2g035340, Medtr2g035780, Medtr2g036720, Medtr2g036860, Medtr2g036920, Medtr2g037740, Medtr2g037970, Medtr2g037980, Medtr2g038580, Medtr2g038625, Medtr2g039290, Medtr2g039960, Medtr2g040150, Medtr2g041960, Medtr2g042900, Medtr2g043380, Medtr2g044880, Medtr2g045240, Medtr2g046130, Medtr2g046550,
Medtr2g049420, Medtr2g049670, Medtr2g055760, Medtr2g056040, Medtr2g060070, Medtr2g060710, Medtr2g062310, Medtr2g062660, Medtr2g062730, Medtr2g062930, Medtr2g062940, Medtr2g063460, Medtr2g064090, Medtr2g064580, Medtr2g065780, Medtr2g066850, Medtr2g067320, Medtr2g069880, Medtr2g070020, Medtr2g070390, Medtr2g070540, Medtr2g071620, Medtr2g073180, Medtr2g074820, Medtr2g075400,
Medtr2g075410, Medtr2g075630, Medtr2g076960, Medtr2g078020, Medtr2g078210, Medtr2g078250, Medtr2g078370, Medtr2g078450, Medtr2g078680, Medtr2g078700, Medtr2g078940, Medtr2g079040, Medtr2g079050, Medtr2g079850, Medtr2g080220, Medtr2g082430, Medtr2g082580, Medtr2g082640, Medtr2g087230, Medtr2g087530, Medtr2g087540, Medtr2g087740, Medtr2g088000, Medtr2g088470, Medtr2g088570,
Medtr2g088700, Medtr2g089080, Medtr2g089955, Medtr2g090015, Medtr2g090115, Medtr2g090190, Medtr2g090735, Medtr2g093020, Medtr2g093100, Medtr2g093220, Medtr2g093740, Medtr2g093960, Medtr2g094490, Medtr2g094520, Medtr2g094720, Medtr2g095390, Medtr2g096125, Medtr2g096210, Medtr2g096475, Medtr2g096510, Medtr2g097700, Medtr2g097740, Medtr2g097910, Medtr2g098470, Medtr2g098490,
Medtr2g098960, Medtr2g099020, Medtr2g099155, Medtr2g099990, Medtr2g100100, Medtr2g101520, Medtr2g101770, Medtr2g102227, Medtr2g102237, Medtr2g103950, Medtr2g104110, Medtr2g104900, Medtr2g105760, Medtr2g435340, Medtr2g435540, Medtr2g436480, Medtr2g437350, Medtr2g437590, Medtr2g438670, Medtr2g460760, Medtr2g460950, Medtr2g461560, Medtr3g005930, Medtr3g007760, Medtr3g007770,
Medtr3g008230, Medtr3g008580, Medtr3g009470, Medtr3g010190, Medtr3g010220, Medtr3g010260, Medtr3g010660, Medtr3g011730, Medtr3g011860, Medtr3g013430, Medtr3g014240, Medtr3g019360, Medtr3g020670, Medtr3g020730, Medtr3g023760, Medtr3g024170, Medtr3g024190, Medtr3g028190, Medtr3g029520, Medtr3g031300, Medtr3g031370, Medtr3g031520, Medtr3g032570, Medtr3g034110, Medtr3g035620,
Medtr3g035630, Medtr3g035740, Medtr3g037440, Medtr3g045180, Medtr3g045450, Medtr3g045720, Medtr3g047380, Medtr3g047890, Medtr3g048270, Medtr3g053370, Medtr3g055330, Medtr3g055440, Medtr3g055690, Medtr3g055940, Medtr3g061090, Medtr3g061570, Medtr3g062350, Medtr3g063040, Medtr3g064050, Medtr3g064250, Medtr3g064350, Medtr3g064580, Medtr3g064840, Medtr3g065020, Medtr3g065160,
Medtr3g065970, Medtr3g068000, Medtr3g069410, Medtr3g070230, Medtr3g070880, Medtr3g072390, Medtr3g073330, Medtr3g073710, Medtr3g075470, Medtr3g076920, Medtr3g077090, Medtr3g077440, Medtr3g077630, Medtr3g077750, Medtr3g077950, Medtr3g078000, Medtr3g078830, Medtr3g078850, Medtr3g080060, Medtr3g083690, Medtr3g083800, Medtr3g084090, Medtr3g085610, Medtr3g085750, Medtr3g086940,
Medtr3g088400, Medtr3g088625, Medtr3g088630, Medtr3g088885, Medtr3g088895, Medtr3g089170, Medtr3g090860, Medtr3g091075, Medtr3g091080, Medtr3g091180, Medtr3g091270, Medtr3g091510, Medtr3g092150, Medtr3g092230, Medtr3g093860, Medtr3g094885, Medtr3g095480, Medtr3g095530, Medtr3g095690, Medtr3g095960, Medtr3g096190, Medtr3g096370, Medtr3g098360, Medtr3g098450, Medtr3g098940,
Medtr3g099080, Medtr3g099220, Medtr3g099400, Medtr3g099630, Medtr3g100910, Medtr3g101370, Medtr3g102010, Medtr3g102170, Medtr3g102780, Medtr3g103260, Medtr3g104710, Medtr3g105200, Medtr3g106060, Medtr3g106240, Medtr3g106320, Medtr3g106340, Medtr3g106700, Medtr3g106710, Medtr3g107470, Medtr3g107620, Medtr3g107750, Medtr3g108080, Medtr3g108290, Medtr3g108320, Medtr3g108830,
Medtr3g109260, Medtr3g109760, Medtr3g109820, Medtr3g109900, Medtr3g109920, Medtr3g110082, Medtr3g110132, Medtr3g110530, Medtr3g110550, Medtr3g110880, Medtr3g114550, Medtr3g116590, Medtr3g117610, Medtr3g118070, Medtr3g118190, Medtr3g435050, Medtr3g435930, Medtr3g449620, Medtr3g450410, Medtr3g450760, Medtr3g452380, Medtr3g452660, Medtr3g461490, Medtr3g462340, Medtr3g462750,
Medtr3g463080, Medtr3g463620, Medtr3g464260, Medtr3g465010, Medtr3g465700, Medtr3g466410, Medtr3g466440, Medtr3g466760, Medtr4g005510, Medtr4g007880, Medtr4g009950, Medtr4g010230, Medtr4g010250, Medtr4g010550, Medtr4g011000, Medtr4g011190, Medtr4g012520, Medtr4g013165, Medtr4g013235, Medtr4g013300, Medtr4g013310, Medtr4g014250, Medtr4g015680, Medtr4g016635, Medtr4g018790,
Medtr4g019730, Medtr4g020040, Medtr4g021270, Medtr4g021870, Medtr4g022580, Medtr4g023520, Medtr4g023690, Medtr4g025410, Medtr4g025460, Medtr4g025900, Medtr4g026485, Medtr4g027050, Medtr4g028130, Medtr4g029010, Medtr4g032390, Medtr4g035310, Medtr4g036415, Medtr4g036695, Medtr4g044110, Medtr4g047800, Medtr4g048040, Medtr4g049390, Medtr4g050120, Medtr4g050300, Medtr4g050400,
Medtr4g051515, Medtr4g053430, Medtr4g055520, Medtr4g056600, Medtr4g058000, Medtr4g058950, Medtr4g059520, Medtr4g059540, Medtr4g061200, Medtr4g061370, Medtr4g063660, Medtr4g063735, Medtr4g063885, Medtr4g064780, Medtr4g065017, Medtr4g065670, Medtr4g066340, Medtr4g067050, Medtr4g068340, Medtr4g069970, Medtr4g071130, Medtr4g071445, Medtr4g071465, Medtr4g072060, Medtr4g072190,
Medtr4g073015, Medtr4g073290, Medtr4g073920, Medtr4g076020, Medtr4g076880, Medtr4g077470, Medtr4g078290, Medtr4g081390, Medtr4g081850, Medtr4g082040, Medtr4g082950, Medtr4g083410, Medtr4g083490, Medtr4g083680, Medtr4g084750, Medtr4g085090, Medtr4g086150, Medtr4g086250, Medtr4g086255, Medtr4g087300, Medtr4g088375, Medtr4g088735, Medtr4g088950, Medtr4g089170, Medtr4g091280,
Medtr4g091295, Medtr4g092080, Medtr4g094205, Medtr4g094390, Medtr4g094660, Medtr4g094718, Medtr4g094848, Medtr4g094930, Medtr4g096990, Medtr4g098920, Medtr4g100630, Medtr4g101990, Medtr4g102650, Medtr4g102910, Medtr4g104030, Medtr4g104360, Medtr4g104690, Medtr4g105130, Medtr4g106680, Medtr4g106730, Medtr4g107090, Medtr4g107310, Medtr4g108360, Medtr4g109020, Medtr4g109810,
Medtr4g110040, Medtr4g111935, Medtr4g112025, Medtr4g113140, Medtr4g114160, Medtr4g114710, Medtr4g114900, Medtr4g115210, Medtr4g115390, Medtr4g115420, Medtr4g115460, Medtr4g116420, Medtr4g116530, Medtr4g116900, Medtr4g117010, Medtr4g119280, Medtr4g119650, Medtr4g121040, Medtr4g121475, Medtr4g121890, Medtr4g122500, Medtr4g124040, Medtr4g124570, Medtr4g126170, Medtr4g126770,
Medtr4g126900, Medtr4g127000, Medtr4g127680, Medtr4g130270, Medtr4g130490, Medtr4g131370, Medtr4g132430, Medtr4g132860, Medtr4g134210, Medtr4g134360, Medtr4g417280, Medtr4g485590, Medtr4g485610, Medtr5g005870, Medtr5g007590, Medtr5g008060, Medtr5g008420, Medtr5g008950, Medtr5g010390, Medtr5g010400, Medtr5g010700, Medtr5g011070, Medtr5g012080, Medtr5g012400, Medtr5g012620,
Medtr5g013370, Medtr5g014990, Medtr5g015090, Medtr5g017280, Medtr5g019550, Medtr5g021410, Medtr5g021500, Medtr5g021710, Medtr5g022570, Medtr5g022580, Medtr5g022670, Medtr5g022890, Medtr5g023150, Medtr5g025410, Medtr5g026370, Medtr5g026400, Medtr5g026480, Medtr5g026790, Medtr5g027200, Medtr5g027600, Medtr5g027605, Medtr5g027615, Medtr5g027640, Medtr5g027650, Medtr5g028590,
Medtr5g029240, Medtr5g029370, Medtr5g029470, Medtr5g030010, Medtr5g030130, Medtr5g030280, Medtr5g030690, Medtr5g032060, Medtr5g032380, Medtr5g033650, Medtr5g034850, Medtr5g035770, Medtr5g036540, Medtr5g036560, Medtr5g036570, Medtr5g037020, Medtr5g038590, Medtr5g039390, Medtr5g040640, Medtr5g043215, Medtr5g044360, Medtr5g054100, Medtr5g058370, Medtr5g058810, Medtr5g059080,
Medtr5g059410, Medtr5g061690, Medtr5g061840, Medtr5g063410, Medtr5g063650, Medtr5g065830, Medtr5g066050, Medtr5g066410, Medtr5g067350, Medtr5g068250, Medtr5g068660, Medtr5g069440, Medtr5g072900, Medtr5g075160, Medtr5g076270, Medtr5g076280, Medtr5g076850, Medtr5g076960, Medtr5g078200, Medtr5g078360, Medtr5g080920, Medtr5g082700, Medtr5g082830, Medtr5g083300, Medtr5g083430,
Medtr5g083480, Medtr5g085200, Medtr5g085860, Medtr5g087480, Medtr5g088860, Medtr5g090030, Medtr5g091410, Medtr5g091645, Medtr5g091650, Medtr5g091810, Medtr5g094310, Medtr5g094340, Medtr5g094800, Medtr5g095090, Medtr5g095820, Medtr5g096150, Medtr5g096310, Medtr5g096460, Medtr5g096920, Medtr5g097150, Medtr5g430420, Medtr5g430750, Medtr5g459450, Medtr6g005070, Medtr6g005080,
Medtr6g009260, Medtr6g011010, Medtr6g011330, Medtr6g011770, Medtr6g011810, Medtr6g011870, Medtr6g011890, Medtr6g012450, Medtr6g014360, Medtr6g014990, Medtr6g015575, Medtr6g016010, Medtr6g016015, Medtr6g016545, Medtr6g016785, Medtr6g016895, Medtr6g017055, Medtr6g017210, Medtr6g018430, Medtr6g024090, Medtr6g024095, Medtr6g025620, Medtr6g027720, Medtr6g027800, Medtr6g033100,
Medtr6g033235, Medtr6g033310, Medtr6g034670, Medtr6g037460, Medtr6g042210, Medtr6g043600, Medtr6g053340, Medtr6g053740, Medtr6g059380, Medtr6g061690, Medtr6g071625, Medtr6g071925, Medtr6g072290, Medtr6g078180, Medtr6g079520, Medtr6g080030, Medtr6g083080, Medtr6g084320, Medtr6g084570, Medtr6g086870, Medtr6g088585, Medtr6g088695, Medtr6g089530, Medtr6g091750, Medtr6g453210,
Medtr6g453220, Medtr6g460710, Medtr6g462620, Medtr6g465430, Medtr6g466060, Medtr6g477900, Medtr6g488100, Medtr7g006280, Medtr7g006750, Medtr7g007880, Medtr7g010950, Medtr7g011490, Medtr7g011663, Medtr7g011800, Medtr7g012370, Medtr7g015100, Medtr7g015950, Medtr7g016600, Medtr7g018200, Medtr7g018610, Medtr7g018660, Medtr7g020860, Medtr7g021270, Medtr7g021700, Medtr7g021710,
Medtr7g022250, Medtr7g022390, Medtr7g022750, Medtr7g024480, Medtr7g026320, Medtr7g026520, Medtr7g026770, Medtr7g027020, Medtr7g027680, Medtr7g028740, Medtr7g029415, Medtr7g029525, Medtr7g032640, Medtr7g033170, Medtr7g046260, Medtr7g050415, Medtr7g052620, Medtr7g055560, Medtr7g055610, Medtr7g055747, Medtr7g055840, Medtr7g055857, Medtr7g055950, Medtr7g056603, Medtr7g056683,
Medtr7g057230, Medtr7g059080, Medtr7g060630, Medtr7g061550, Medtr7g061840, Medtr7g065050, Medtr7g065890, Medtr7g067080, Medtr7g068290, Medtr7g068770, Medtr7g069590, Medtr7g070995, Medtr7g071440, Medtr7g072410, Medtr7g072585, Medtr7g072590, Medtr7g072640, Medtr7g072860, Medtr7g073290, Medtr7g073980, Medtr7g075120, Medtr7g075463, Medtr7g075640, Medtr7g076000, Medtr7g076030,
Medtr7g076170, Medtr7g076310, Medtr7g077610, Medtr7g077690, Medtr7g077800, Medtr7g078810, Medtr7g079390, Medtr7g080030, Medtr7g080040, Medtr7g080920, Medtr7g080980, Medtr7g082220, Medtr7g083110, Medtr7g083360, Medtr7g085420, Medtr7g086080, Medtr7g086090, Medtr7g086100, Medtr7g086230, Medtr7g086280, Medtr7g086970, Medtr7g087490, Medtr7g087510, Medtr7g087590, Medtr7g087610,
Medtr7g088210, Medtr7g088350, Medtr7g088620, Medtr7g089320, Medtr7g089470, Medtr7g090200, Medtr7g090240, Medtr7g091780, Medtr7g092840, Medtr7g093350, Medtr7g093360, Medtr7g093720, Medtr7g093950, Medtr7g094040, Medtr7g095170, Medtr7g095260, Medtr7g095760, Medtr7g096480, Medtr7g096520, Medtr7g096640, Medtr7g096990, Medtr7g097000, Medtr7g097030, Medtr7g098630, Medtr7g099330,
Medtr7g099475, Medtr7g099480, Medtr7g100110, Medtr7g100953, Medtr7g100957, Medtr7g101780, Medtr7g102570, Medtr7g102580, Medtr7g102790, Medtr7g103060, Medtr7g103180, Medtr7g104540, Medtr7g105730, Medtr7g106130, Medtr7g106240, Medtr7g106320, Medtr7g106570, Medtr7g107000, Medtr7g108210, Medtr7g108390, Medtr7g108470, Medtr7g109460, Medtr7g109510, Medtr7g109530, Medtr7g109540,
Medtr7g110830, Medtr7g112030, Medtr7g112400, Medtr7g112420, Medtr7g112460, Medtr7g114100, Medtr7g114900, Medtr7g115030, Medtr7g115350, Medtr7g115430, Medtr7g115570, Medtr7g116170, Medtr7g116660, Medtr7g117160, Medtr7g117700, Medtr7g445390, Medtr7g490310, Medtr7g498330, Medtr8g005800, Medtr8g007035, Medtr8g010540, Medtr8g011530, Medtr8g012450, Medtr8g014010, Medtr8g014330,
Medtr8g017210, Medtr8g017570, Medtr8g019540, Medtr8g019620, Medtr8g019660, Medtr8g020560, Medtr8g022250, Medtr8g022330, Medtr8g022410, Medtr8g023380, Medtr8g023720, Medtr8g024060, Medtr8g024180, Medtr8g024790, Medtr8g024820, Medtr8g027765, Medtr8g028565, Medtr8g031100, Medtr8g033350, Medtr8g035910, Medtr8g036060, Medtr8g036160, Medtr8g036640, Medtr8g037150, Medtr8g037750,
Medtr8g038920, Medtr8g040900, Medtr8g041720, Medtr8g042520, Medtr8g042530, Medtr8g044070, Medtr8g045470, Medtr8g056100, Medtr8g056780, Medtr8g058065, Medtr8g063010, Medtr8g063220, Medtr8g063410, Medtr8g063790, Medtr8g065010, Medtr8g066280, Medtr8g066770, Medtr8g069160, Medtr8g069510, Medtr8g069820, Medtr8g070790, Medtr8g072020, Medtr8g073250, Medtr8g076620, Medtr8g077150,
Medtr8g077810, Medtr8g078410, Medtr8g078480, Medtr8g079000, Medtr8g079040, Medtr8g079492, Medtr8g080000, Medtr8g080150, Medtr8g085390, Medtr8g085600, Medtr8g086350, Medtr8g086410, Medtr8g087010, Medtr8g087310, Medtr8g087810, Medtr8g088070, Medtr8g088190, Medtr8g089035, Medtr8g089180, Medtr8g089420, Medtr8g089560, Medtr8g089870, Medtr8g090195, Medtr8g090215, Medtr8g090325,
Medtr8g092450, Medtr8g093250, Medtr8g093650, Medtr8g094040, Medtr8g095140, Medtr8g096320, Medtr8g096780, Medtr8g098445, Medtr8g098815, Medtr8g098845, Medtr8g098860, Medtr8g099290, Medtr8g099750, Medtr8g100100, Medtr8g101640, Medtr8g102340, Medtr8g102400, Medtr8g102550, Medtr8g103065, Medtr8g103320, Medtr8g103740, Medtr8g104190, Medtr8g104580, Medtr8g105860, Medtr8g105930,
Medtr8g106490, Medtr8g107000, Medtr8g107210, Medtr8g107350, Medtr8g107470, Medtr8g432370, Medtr8g432400, Medtr8g432540, Medtr8g446550, Medtr8g463890, Medtr8g463990, Medtr8g464390, Medtr8g466860, Medtr8g467000, Medtr8g467720, Medtr8g468210
